Organism: Rattus norvegicus (translated from human by orthology)

Regulation collected from pathway and interaction resources:
- Hnf1b (Hepatocyte nuclear factor 1-beta) induces transcription of [this gene product] [ExTRI, NTNU.Curated; PMID 15067314, 15647252, 16221171]
- A0A0G2JSI8 regulates transcription of [this gene product] [HTRIdb; PMID 20610535]
- Foxp3 regulates transcription of [this gene product] [HTRIdb; PMID 20554955]

Target: Pkhd1
Identifier: A0A0G2K2W1